L-proline biosynthesis in Aspergillus tubingensis CBS 134.48

Class: Amino-acid biosynthesis. Proteins placed by automatic annotation (unreviewed entries).

Sub-pathway: L-glutamate 5-semialdehyde from L-glutamate
Step 2 of 2: glutamate-5-semialdehyde dehydrogenase (EC 1.2.1.41). Genes: ASPTUDRAFT_179468 (A0A1L9MUP2)
  L-glutamate 5-semialdehyde + phosphate + NADP(+) = L-glutamyl 5-phosphate + NADPH + H(+) [RHEA:19541]

Sub-pathway: L-glutamate 5-semialdehyde from L-ornithine
Step 1 of 1: ornithine aminotransferase (EC 2.6.1.13). Genes: ASPTUDRAFT_128934 (A0A1L9MWC6), ASPTUDRAFT_123589 (A0A1L9N1N1)
  a 2-oxocarboxylate + L-ornithine = L-glutamate 5-semialdehyde + an L-alpha-amino acid [RHEA:13877]

Sub-pathway: L-proline from L-glutamate 5-semialdehyde
Step 1 of 1: pyrroline-5-carboxylate reductase (EC 1.5.1.2). Genes: ASPTUDRAFT_46713 (A0A1L9MWU3)
  L-proline + NADP(+) = (S)-1-pyrroline-5-carboxylate + NADPH + 2 H(+) [RHEA:14109]
